Organism: Rhynchosporium agropyri. Proteins placed by automatic annotation (unreviewed entries).

Sub-pathway: acetyl-CoA from acetate
Step 1 of 2: acetate kinase (EC 2.7.2.1). Genes: RAG0_11249 (A0A1E1L3B0)
  acetate + ATP = acetyl phosphate + ADP [RHEA:11352]

Pathway: acetyl-CoA biosynthesis (metabolic intermediate biosynthesis) in Rhynchosporium agropyri.
